L-kynurenine degradation in Lacicoccus qingdaonensis

Class: Amino-acid degradation. Proteins placed by automatic annotation (unreviewed entries).

Sub-pathway: L-alanine and anthranilate from L-kynurenine
Step 1 of 1: kynureninase (EC 3.7.1.3). Genes: kynU (SAMN05216216_103195, A0A1G9C238)
  3-hydroxy-L-kynurenine + H2O = 3-hydroxyanthranilate + L-alanine + H(+) [RHEA:25143]
  L-kynurenine + H2O = anthranilate + L-alanine + H(+) [RHEA:16813]
